FAD biosynthesis in Blastopirellula retiformator

Class: Cofactor biosynthesis. Proteins placed by automatic annotation (unreviewed entries).

Sub-pathway: FAD from FMN
Step 1 of 1: FAD synthase (EC 2.7.7.2); riboflavin kinase (EC 2.7.1.26). Genes: ribF (Enr8_38880, A0A5C5V2L5)
  FMN + ATP + H(+) = FAD + diphosphate [RHEA:17237]
  riboflavin + ATP = FMN + ADP + H(+) [RHEA:14357]
